One subsystem of AGORA2 Lactobacillus paracasei subsp paracasei Lpp46, a genome-scale metabolic model of Lactobacillus paracasei subsp paracasei Lpp46, version 2.01: 3 reactions and 6 genes.
Reactions are grouped by the subsystem they have in other AGORA2 strains.

reaction | equation | compartment | EC | gene rule | PMID
Trimetaphosphate hydrolase | H2O + Trimetaphosphate <=> H+ + triphosphate(5-) | cytoplasm | - | WP_003567256.1 | -
triphosphoribosyl-dephospho-CoA synthase | ATP + Dephospho-CoA + H+ <=> Adenine + 2-(5-triphosphoribosyl)-3-dephospho-CoA | cytoplasm | - | WP_003565966.1 or LPP46_RS08060 or LPP46_RS04435 or WP_003564957.1 | -
Peptide-methionine thioredoxin-disulfide S-oxidoreductase | H2O + Peptide-L-methionine + Oxidized thioredoxin <=> Peptide-L-methionine (R)-S-oxide + Reduced thioredoxin | cytoplasm | - | LPP46_RS07780 | -

Genes: WP_003567256.1, WP_003565966.1, LPP46_RS08060, LPP46_RS04435, WP_003564957.1, LPP46_RS07780

Subsystem: Others